FoxO signaling pathway - Mus musculus (house mouse)
KEGG pathway mmu04068
Organism: Mus musculus (house mouse) (Eukaryotes > Animals > Mammals > Rodents)
Class: Environmental Information Processing > Signal transduction

The forkhead box O (FOXO) family of transcription factors regulates the expression of genes in cellular physiological events including apoptosis, cell-cycle control, glucose metabolism, oxidative stress resistance, and longevity. A central regulatory mechanism of FOXO proteins is phosphorylation by the serine-threonine kinase Akt/protein kinase B (Akt/PKB), downstream of phosphatidylinositol 3-kinase (PI3K), in response to insulin or several growth factors. Phosphorylation at three conserved residues results in the export of FOXO proteins from the nucleus to the cytoplasm, thereby decreasing expression of FOXO target genes. In contrast, the stress-activated c-Jun N-terminal kinase (JNK) and the energy sensing AMP-activated protein kinase (AMPK), upon oxidative and nutrient stress stimuli phosphorylate and activate FoxOs. Aside from PKB, JNK and AMPK, FOXOs are regulated by multiple players through several post-translational modifications, including phosphorylation, but also acetylation, methylation and ubiquitylation.

Interactions and regulation
  Tgfb1/Tgfb2/Tgfb3 activates Tgfbr1/Tgfbr2.
  Tgfbr1/Tgfbr2 activates Smad3.
  ADP activates Stk11.
  Stk11 activates Prkaa1 group (Prkaa1, Prkaa2, Prkab2, Prkag2, Prkab1, Prkag1, Prkag3) and Foxo6 group (Foxo6, Foxo4, Foxo1, Foxo3) by phosphorylation.
  Prkaa1 group activates Foxo6 group by phosphorylation.
  AMP activates Stk11.
  Smad4 activates Smad3.
  Mapk10/Mapk8/Mapk9 activates Foxo6 group by phosphorylation.
  Stk4 activates Foxo6 group by phosphorylation.
  Nlk inhibits Foxo6 group by phosphorylation.
  Igf1 activates Igf1r.
  Igf1r activates Irs1 group (Irs1, Irs3, Irs4, Irs2).
  Irs1 group activates Pik3ca group (Pik3ca, Pik3cd, Pik3r1, Pik3r2, Pik3r3, Pik3cb).
  Pik3ca group activates Phosphatidylinositol-3,4,5-trisphosphate.
  Phosphatidylinositol-3,4,5-trisphosphate activates Pdpk1.
  Pdpk1 activates Chuk/Ikbkb, Akt1/Akt2/Akt3 and Sgk3/Sgk1/Sgk2 by phosphorylation.
  Sgk3/Sgk1/Sgk2 inhibits Foxo6 group by phosphorylation.
  Akt1/Akt2/Akt3 activates Chuk/Ikbkb by phosphorylation.
  Akt1/Akt2/Akt3 inhibits Foxo6 group by phosphorylation.
  Chuk/Ikbkb inhibits Foxo6 group by phosphorylation.
  Chuk/Ikbkb inhibits Pten.
  Pten inhibits Phosphatidylinositol-3,4,5-trisphosphate by dephosphorylation.
  Ins1/Ins2 activates Insr.
  Insr activates Irs1 group.
  Setd7 inhibits Foxo6 group by methylation.
  L-Glutamate activates Grm1.
  Grm1 binds Homer1/Homer2/Homer3 and Agap2.
  Homer1/Homer2/Homer3 indirectly activates Pik3ca group.
  Agap2 indirectly activates Pik3ca group.
  Il6 indirectly activates Stat3.
  Stat3 activates Foxo6 group.
  Il10 indirectly activates Stat3.
  Csnk1e activates Foxo6 group by phosphorylation.
  Mapk11 group (Mapk11, Mapk13, Mapk14, Mapk12) activates Foxo6 group by phosphorylation.
  Cdk2 inhibits Foxo6 group by phosphorylation.
  Prmt1 activates Foxo6 group by methylation.
  Usp7 inhibits Foxo6 group.
  Foxo6 group induces expression of Ccnb2 group (Ccnb2, Ccnb3, Ccnb1, Ccnb1-ps), Ccnd1/Ccnd2, Ccng2, Cdkn2b, Cdkn2d, Cdkn1a, Cdkn1b, Rbl2, Plk3 group (Plk3, Plk1, Plk2, Plk4), Gadd45a/Gadd45b/Gadd45g, Fasl, Bcl2l11, Tnfsf10, Bcl6, Bnip3, Atg12, Gabarap/Gabarapl1/Gabarapl2, Cat, Sod2, Atm, Pck1/Pck2, G6pc1/G6pc2/G6pc3, Il7r, Klf2, S1pr1/S1pr4, Rag1/Rag2, Fbxo25/Fbxo32 and Depp1.
  Egf activates Egfr.
  Egfr activates Grb2.
  Grb2 activates Sos1/Sos2.
  Sos1/Sos2 activates Hras/Kras/Nras.
  Hras/Kras/Nras activates Braf/Raf1/Araf.
  Braf/Raf1/Araf activates Map2k1/Map2k2 by phosphorylation.
  Map2k1/Map2k2 activates Mapk1/Mapk3 by phosphorylation.
  Mapk1/Mapk3 inhibits Foxo6 group by phosphorylation.

Genes
  Prkaa1 (105787): 5'-AMP-activated protein kinase catalytic subunit alpha-1 isoform 1 [K07198; EC 2.7.11.31]
  Prkaa2 (108079): 5'-AMP-activated protein kinase catalytic subunit alpha-2 isoform 1 [K07198; EC 2.7.11.31]
  Prkab2 (108097): 5'-AMP-activated protein kinase subunit beta-2 [K07199]
  Prkag2 (108099): 5'-AMP-activated protein kinase subunit gamma-2 isoform 1 [K07200]
  Braf (109880): serine/threonine-protein kinase B-raf [K04365; EC 2.7.11.1]
  Raf1 (110157): RAF proto-oncogene serine/threonine-protein kinase isoform 1 [K04366; EC 2.7.11.1]
  Akt1 (11651): RAC-alpha serine/threonine-protein kinase isoform 1 [K04456; EC 2.7.11.1]
  Akt2 (11652): RAC-beta serine/threonine-protein kinase [K04456; EC 2.7.11.1]
  Araf (11836): serine/threonine-protein kinase A-Raf isoform 1 [K08845; EC 2.7.11.1]
  Atm (11920): serine-protein kinase ATM [K04728; EC 2.7.11.1]
  Bcl6 (12053): B-cell lymphoma 6 protein homolog isoform 1 [K15618]
  Bcl2l11 (12125): bcl-2-like protein 11 isoform 1 [K16341]
  Bnip3 (12176): BCL2/adenovirus E1B 19 kDa protein-interacting protein 3 [K15464]
  Cat (12359): catalase [K03781; EC 1.11.1.6]
  Ccnb2 (12442): G2/mitotic-specific cyclin-B2 [K21770]
  Ccnd1 (12443): G1/S-specific cyclin-D1 isoform 2 [K04503]
  Ccnd2 (12444): G1/S-specific cyclin-D2 [K10151]
  Ccng2 (12452): cyclin-G2 [K10146]
  Cdk2 (12566): cyclin-dependent kinase 2 isoform 1 [K02206; EC 2.7.11.22]
  Cdkn1a (12575): cyclin-dependent kinase inhibitor 1 [K06625]
  Cdkn1b (12576): cyclin-dependent kinase inhibitor 1B [K06624]
  Cdkn2b (12579): cyclin-dependent kinase 4 inhibitor B [K04685]
  Cdkn2d (12581): cyclin-dependent kinase 4 inhibitor D isoform 1 [K06623]
  Chuk (12675): inhibitor of nuclear factor kappa-B kinase subunit alpha isoform 2 [K04467; EC 2.7.11.10]
  Plk3 (12795): serine/threonine-protein kinase PLK3 isoform 2 [K08862; EC 2.7.11.21]
  Crebbp (12914): histone lysine acetyltransferase CREBBP [K04498; EC 2.3.1.48]
  Gadd45a (13197): growth arrest and DNA damage-inducible protein GADD45 alpha [K04402]
  S1pr1 (13609): sphingosine 1-phosphate receptor 1 [K04288]
  S1pr4 (13611): sphingosine 1-phosphate receptor 4 [K04293]
  Egf (13645): pro-epidermal growth factor isoform 1 preproprotein [K04357]
  Egfr (13649): epidermal growth factor receptor isoform 1 precursor [K04361; EC 2.7.10.1]
  Fasl (14103): tumor necrosis factor ligand superfamily member 6 isoform 1 [K04389]
  G6pc1 (14377): glucose-6-phosphatase catalytic subunit 1 [K01084; EC 3.1.3.9]
  G6pc2 (14378): glucose-6-phosphatase 2 isoform 1 [K01084; EC 3.1.3.9]
  Grb2 (14784): growth factor receptor-bound protein 2 [K04364]
  Grm1 (14816): metabotropic glutamate receptor 1 isoform alpha precursor [K04603]
  Foxg1 (15228): forkhead box protein G1 [K09385]
  Hras (15461): GTPase HRas isoform 1 [K02833]
  Prmt1 (15469): protein arginine N-methyltransferase 1 isoform 1 [K11434; EC 2.1.1.319]
  Igf1 (16000): insulin-like growth factor I isoform 4 preproprotein [K05459]
  Igf1r (16001): insulin-like growth factor 1 receptor precursor [K05087; EC 2.7.10.1]
  Ikbkb (16150): inhibitor of nuclear factor kappa-B kinase subunit beta isoform 1 [K07209; EC 2.7.11.10]
  Il10 (16153): interleukin-10 precursor [K05443]
  Il6 (16193): interleukin-6 isoform 1 precursor [K05405]
  Il7r (16197): interleukin-7 receptor subunit alpha isoform 1 precursor [K05072]
  Ins1 (16333): insulin-1 preproprotein [K04526]
  Ins2 (16334): insulin-2 preproprotein [K04526]
  Insr (16337): insulin receptor isoform A preproprotein [K04527; EC 2.7.10.1]
  Irs1 (16367): insulin receptor substrate 1 [K16172]
  Irs3 (16369): insulin receptor substrate 3 [K17445]
  Irs4 (16370): insulin receptor substrate 4 [K17446]
  Klf2 (16598): Krueppel-like factor 2 [K17845]
  Kras (16653): GTPase KRas isoform 2 [K07827]
  Sgk3 (170755): serine/threonine-protein kinase Sgk3 [K13304; EC 2.7.11.1]
  Smad3 (17127): mothers against decapentaplegic homolog 3 [K23605]
  Smad4 (17128): mothers against decapentaplegic homolog 4 isoform 1 [K04501]
  Mdm2 (17246): E3 ubiquitin-protein ligase Mdm2 isoform 1 [K06643; EC 2.3.2.27]
  Gadd45b (17873): growth arrest and DNA damage-inducible protein GADD45 beta [K04402]
  Nlk (18099): serine/threonine-protein kinase NLK [K04468; EC 2.7.11.24]
  Nras (18176): GTPase NRas [K07828]
  Pck1 (18534): phosphoenolpyruvate carboxykinase, cytosolic [GTP] [K01596; EC 4.1.1.32]
  Pdpk1 (18607): 3-phosphoinositide-dependent protein kinase 1 isoform A [K06276; EC 2.7.11.1]
  Pik3ca (18706): phosphatidylinositol 4,5-bisphosphate 3-kinase catalytic subunit alpha isoform [K00922; EC 2.7.1.153]
  Pik3cd (18707): phosphatidylinositol 4,5-bisphosphate 3-kinase catalytic subunit delta isoform isoform a [K00922; EC 2.7.1.153]
  Pik3r1 (18708): phosphatidylinositol 3-kinase regulatory subunit alpha isoform 2 [K02649]
  Pik3r2 (18709): phosphatidylinositol 3-kinase regulatory subunit beta isoform 1 [K02649]
  Pik3r3 (18710): phosphatidylinositol 3-kinase regulatory subunit gamma isoform 1 [K02649]
  Plk1 (18817): serine/threonine-protein kinase PLK1 [K06631; EC 2.7.11.21]
  Prkab1 (19079): 5'-AMP-activated protein kinase subunit beta-1 [K07199]
  Prkag1 (19082): 5'-AMP-activated protein kinase subunit gamma-1 isoform 1 [K07200]
  Mapk11 (19094): mitogen-activated protein kinase 11 [K04441; EC 2.7.11.24]
  Pten (19211): phosphatidylinositol 3,4,5-trisphosphate 3-phosphatase and dual-specificity protein phosphatase PTEN [K01110; EC 3.1.3.16, 3.1.3.48, 3.1.3.67]
  Rag1 (19373): V(D)J recombination-activating protein 1 [K10628; EC 2.3.2.27]
  Rag2 (19374): V(D)J recombination-activating protein 2 [K10988]
  Rbl2 (19651): retinoblastoma-like protein 2 isoform 1 [K16332]
  Sgk1 (20393): serine/threonine-protein kinase Sgk1 isoform e [K13302; EC 2.7.11.1]
  Slc2a4 (20528): solute carrier family 2, facilitated glucose transporter member 4 isoform 1 [K07191]
  Plk2 (20620): serine/threonine-protein kinase PLK2 [K08861; EC 2.7.11.21]
  Sod2 (20656): superoxide dismutase [Mn], mitochondrial precursor [K04564; EC 1.15.1.1]
  Sos1 (20662): son of sevenless homolog 1 [K03099]
  Sos2 (20663): son of sevenless homolog 2 [K03099]
  Stat3 (20848): signal transducer and activator of transcription 3 isoform 1 [K04692]
  Stk11 (20869): serine/threonine-protein kinase STK11 isoform L [K07298; EC 2.7.11.1]
  Plk4 (20873): serine/threonine-protein kinase PLK4 isoform 1 [K08863; EC 2.7.11.21]
  Ccnb3 (209091): G2/mitotic-specific cyclin-B3 [K21771]
  Depp1 (213393): protein DEPP1 [K27679]
  Agap2 (216439): arf-GAP with GTPase, ANK repeat and PH domain-containing protein 2 isoform 1 [K17848]
  Tgfb1 (21803): transforming growth factor beta-1 proprotein preproprotein [K13375]
  Tgfb2 (21808): transforming growth factor beta-2 proprotein isoform 1 preproprotein [K13376]
  Tgfb3 (21809): transforming growth factor beta-3 proprotein precursor [K13377]
  Tgfbr1 (21812): TGF-beta receptor type-1 isoform 1 precursor [K04674; EC 2.7.11.30]
  Tgfbr2 (21813): TGF-beta receptor type-2 isoform 2 precursor [K04388; EC 2.7.11.30]
  Tnfsf10 (22035): tumor necrosis factor ligand superfamily member 10 [K04721]
  Akt3 (23797): RAC-gamma serine/threonine-protein kinase [K04456; EC 2.7.11.1]
  Gadd45g (23882): growth arrest and DNA damage-inducible protein GADD45 gamma [K04402]
  Prkag3 (241113): 5'-AMP-activated protein kinase subunit gamma-3 [K07200]
  Usp7 (252870): ubiquitin carboxyl-terminal hydrolase 7 [K11838; EC 3.4.19.12]
  Map2k1 (26395): dual specificity mitogen-activated protein kinase kinase 1 isoform 1 [K04368; EC 2.7.12.2]
  Map2k2 (26396): dual specificity mitogen-activated protein kinase kinase 2 isoform 1 [K04369; EC 2.7.12.2]
  Mapk1 (26413): mitogen-activated protein kinase 1 [K04371; EC 2.7.11.24]
  Mapk10 (26414): mitogen-activated protein kinase 10 isoform 1 [K04440; EC 2.7.11.24]
  Mapk13 (26415): mitogen-activated protein kinase 13 [K04441; EC 2.7.11.24]
  Mapk14 (26416): mitogen-activated protein kinase 14 isoform 1 [K04441; EC 2.7.11.24]
  Mapk3 (26417): mitogen-activated protein kinase 3 [K04371; EC 2.7.11.24]
  Mapk8 (26419): mitogen-activated protein kinase 8 isoform 1 [K04440; EC 2.7.11.24]
  Mapk9 (26420): mitogen-activated protein kinase 9 isoform beta2 [K04440; EC 2.7.11.24]
  Homer1 (26556): homer protein homolog 1 isoform L [K15010]
  Homer2 (26557): homer protein homolog 2 isoform 1 [K15010]
  Homer3 (26558): homer protein homolog 3 isoform 2 [K15010]
  Ccnb1 (268697): G2/mitotic-specific cyclin-B1 [K05868]
  Sgk2 (27219): serine/threonine-protein kinase Sgk2 isoform a [K13303; EC 2.7.11.1]
  Csnk1e (27373): casein kinase I isoform epsilon isoform a [K08960; EC 2.7.11.1]
  Skp2 (27401): S-phase kinase-associated protein 2 isoform a [K03875]
  Mapk12 (29857): mitogen-activated protein kinase 12 isoform 1 [K04441; EC 2.7.11.24]
  Ep300 (328572): histone acetyltransferase p300 [K04498; EC 2.3.1.48]
  Foxo6 (329934): forkhead box protein O6 [K17847]
  Irs2 (384783): insulin receptor substrate 2 [K07187]
  Ccnb1-ps (434175): G2/mitotic-specific cyclin-B1-like [K05868]
  Foxo4 (54601): forkhead box protein O4 [K12358]
  Foxo1 (56458): forkhead box protein O1 [K07201]
  Foxo3 (56484): forkhead box protein O3 [K09408]
  Gabarap (56486): gamma-aminobutyric acid receptor-associated protein [K08341]
  Gabarapl1 (57436): gamma-aminobutyric acid receptor-associated protein-like 1 [K08341]
  Stk4 (58231): serine/threonine-protein kinase 4 precursor [K04411]
  Fbxo25 (66822): F-box only protein 25 isoform 2 [K10305]
  Atg12 (67526): ubiquitin-like protein ATG12 [K08336]
  Fbxo32 (67731): F-box only protein 32 [K10305]
  G6pc3 (68401): glucose-6-phosphatase 3 [K01084; EC 3.1.3.9]
  Setd7 (73251): histone-lysine N-methyltransferase SETD7 [K11431; EC 2.1.1.364]
  Pck2 (74551): phosphoenolpyruvate carboxykinase [GTP], mitochondrial [K01596; EC 4.1.1.32]
  Pik3cb (74769): phosphatidylinositol 4,5-bisphosphate 3-kinase catalytic subunit beta isoform [K00922; EC 2.7.1.153]
  Gabarapl2 (93739): gamma-aminobutyric acid receptor-associated protein-like 2 [K08341]
  Sirt1 (93759): NAD-dependent protein deacetylase sirtuin-1 isoform 1 [K11411; EC 2.3.1.286]

Compounds on the reference map, across all species
ADP; AMP; L-Glutamate; D-Glucose; Phosphatidylinositol-3,4,5-trisphosphate

Related pathways
  Glycolysis / Gluconeogenesis; Citrate cycle (TCA cycle); Oxidative phosphorylation; MAPK signaling pathway; Cell cycle; Ubiquitin mediated proteolysis; Autophagy - animal; PI3K-Akt signaling pathway; Apoptosis; TGF-beta signaling pathway; JAK-STAT signaling pathway; Insulin signaling pathway

References
  Glauser DA and Schlegel W. The emerging role of FOXO transcription factors in pancreatic beta cells. J Endocrinol 193:195-207 (2007) doi:10.1677/JOE-06-0191
  van der Horst A and Burgering BM. Stressing the role of FoxO proteins in lifespan and disease. Nat Rev Mol Cell Biol 8:440-50 (2007) doi:10.1038/nrm2190
  Zhang X et al. Akt, FoxO and regulation of apoptosis. Biochim Biophys Acta 1813:1978-86 (2011) doi:10.1016/j.bbamcr.2011.03.010
  Eijkelenboom A and Burgering BM. FOXOs: signalling integrators for homeostasis maintenance. Nat Rev Mol Cell Biol 14:83-97 (2013) doi:10.1038/nrm3507
  Daitoku H and Fukamizu A. FOXO transcription factors in the regulatory networks of longevity. J Biochem 141:769-74 (2007) doi:10.1093/jb/mvm104
  Hedrick SM. The cunning little vixen: Foxo and the cycle of life and death. Nat Immunol 10:1057-63 (2009) doi:10.1038/ni.1784
  Coffer PJ and Burgering BM. Forkhead-box transcription factors and their role in the immune system. Nat Rev Immunol 4:889-99 (2004) doi:10.1038/nri1488
  Ro SH et al. FoxOs in neural stem cell fate decision. Arch Biochem Biophys 534:55-63 (2013) doi:10.1016/j.abb.2012.07.017
  Maiese K et al. OutFOXOing disease and disability: the therapeutic potential of targeting FoxO proteins. Trends Mol Med 14:219-27 (2008) doi:10.1016/j.molmed.2008.03.002
  Hagenbuchner J and Ausserlechner MJ. Mitochondria and FOXO3: breath or die. Front Physiol 4:147 (2013) doi:10.3389/fphys.2013.00147
  Maiese K et al. "Sly as a FOXO": new paths with Forkhead signaling in the brain. Curr Neurovasc Res 4:295-302 (2007) doi:10.2174/156720207782446306
  Oh HM et al. STAT3 protein interacts with Class O Forkhead transcription factors in the cytoplasm and regulates nuclear/cytoplasmic localization of FoxO1 and FoxO3a proteins in CD4(+) T cells. J Biol Chem 287:30436-43 (2012) doi:10.1074/jbc.M112.359661
  Huang H and Tindall DJ. Regulation of FOXO protein stability via ubiquitination and proteasome degradation. Biochim Biophys Acta 1813:1961-4 (2011) doi:10.1016/j.bbamcr.2011.01.007
  Greer EL and Brunet A. FOXO transcription factors at the interface between longevity and tumor suppression. Oncogene 24:7410-25 (2005) doi:10.1038/sj.onc.1209086
  Seoane J et al. Integration of Smad and forkhead pathways in the control of neuroepithelial and glioblastoma cell proliferation. Cell 117:211-23 (2004) doi:10.1016/S0092-8674(04)00298-3
  Yamagata K et al. Arginine methylation of FOXO transcription factors inhibits their phosphorylation by Akt. Mol Cell 32:221-31 (2008) doi:10.1016/j.molcel.2008.09.013
  van der Horst A et al. FOXO4 transcriptional activity is regulated by monoubiquitination and USP7/HAUSP. Nat Cell Biol 8:1064-73 (2006) doi:10.1038/ncb1469
  Zhang Y et al. FoxO family members in cancer. Cancer Biol Ther 12:253-9 (2011) doi:10.4161/cbt.12.4.15954
  Van Der Heide LP et al. The ins and outs of FoxO shuttling: mechanisms of FoxO translocation and transcriptional regulation. Biochem J 380:297-309 (2004) doi:10.1042/BJ20040167
